A KEGG organism pathway
Organism: Lentisphaerae bacterium WC36 (Prokaryotes > Bacteria > Lentisphaerota > unclassified Lentisphaerota)
Derived from the reference map by orthology, which does not show that the pathway is active here.
Only part of this genome's gene assignments is listed here.

Reactions:
- L-Alanine <=> D-Alanine (R00401, EC 5.1.1.1). Catalysed by alanine racemase: alr (LJT99_06810).
- D-Glutamine => D-Glutamate. D-Glutamine + H2O <=> D-Glutamate + Ammonia (R01579, EC 3.5.1.2). Catalysed by phosphoribosylformylglycinamidine synthase subunit PurQ / glutaminase: purQ (LJT99_05200).
- D-Glutamate => UDP-N-acetylmuramoyl-L-alanyl-D-glutamate. ATP + UDP-N-acetylmuramoyl-L-alanine + D-Glutamate <=> ADP + Orthophosphate + UDP-N-acetylmuramoyl-L-alanyl-D-glutamate (R02783, EC 6.3.2.9). Catalysed by UDP-N-acetylmuramoylalanine--D-glutamate ligase: murD (LJT99_06770).
- LL-2,6-Diaminoheptanedioate <=> meso-2,6-Diaminoheptanedioate (R02735, EC 5.1.1.7). Catalysed by diaminopimelate epimerase: dapF (LJT99_05135).
- meso-2,6-Diaminoheptanedioate => L-Lysine. meso-2,6-Diaminoheptanedioate <=> L-Lysine + CO2 (R00451, EC 4.1.1.20). Catalysed by diaminopimelate decarboxylase: lysA (LJT99_05130).

This pathway is D-Amino acid metabolism - Lentisphaerae bacterium WC36.
KEGG pathway lbac00470
Class: Metabolism > Metabolism of other amino acids
